acetaldehyde biosynthesis I

Organism: Tarenaya hassleriana
Source: SpiderflowerCyc enzyme list, placed on PMN pathways by enzyme name (computationally predicted pathway/genome database)

Steps:
1. ethanol + NAD+ <=> acetaldehyde + NADH + H+ (EC 1.1.1.1; ALCOHOL-DEHYDROG-RXN)
   enzyme: alcohol dehydrogenase, encoded by LOC104812075, LOC104798873, LOC104798999, LOC104826054, LOC104806455, LOC104806844, LOC104806923, LOC104815330, LOC104809295

Genes (9): LOC104812075, LOC104798873, LOC104798999, LOC104826054, LOC104806455, LOC104806844, LOC104806923, LOC104815330, LOC104809295

Identifier: PWY-6333
Synonyms: anoxic acetaldehyde biosynthesis; flooding related acetaldehyde biosynthesis
Pathway class: Acetaldehyde Biosynthesis
Linked pathways: pyruvate -> glycolysis I (from glucose 6-phosphate)
Evidence in the reference record: experimental
References: PMID 12857811

Summary (from the reference record of this pathway):
Acetaldehyde is one of the products that are released by plants into the atmosphere. This compound is reactive and of immense interest to atmospheric chemists, who are not able to account for large amounts of biogenic acetaldehyde [PMID 19538397]. This pathway describes the biosynthesis of acetaldehyde under flooding conditions. Under these conditions acetaldehyde is primarily emmited from the roots. One source of acetaldehyde is ethanol, which is produced under anoxic conditions. The ethanol is reduced to acetaldehyde by alcohol dehydrogenase enzymes. Another source for acetaldehyde is pyruvate. The roots use glycosis as the main source of ATP under flooding, resulting in pyruvate formation. The pyruvate is decarboxylated by the pyruvate decarboxylase (PDC) to form acetaldehyde. Pyruvic decarboxylase (PDC) is essential for the survival of plants under anaerobic conditions [PMID 8806407]. Sequence comparison of cis-regulating signals of acetaldehyde dehydrogenase (adh) from different species such as Nicotiana tabacum, Pisum sativum and Zea mays showed that a short stretch of the promoter region may be involved in the anaerobic regulation of plant adh genes [PMID 3309331].
